Organism: Carica papaya
Source: MapMan bin assignment (PLAZA 5.0)

Genes assigned to this bin (5):
Cpa.g.sc64.5, Cpa.g.sc55.177, Cpa.g.sc55.175, Cpa.g.sc55.176, Cpa.g.sc1124.2

MapMan bin: Phytohormone action > signalling peptides > NCRP (non-cysteine-rich-peptide) category > CEP-peptide activity > CEP-precursor polypeptide
Identifier: 11.10.1.3.1
Parent bin: Phytohormone action > signalling peptides > NCRP (non-cysteine-rich-peptide) category > CEP-peptide activity
